# Purine metabolism - Ahaetulla prasina (Asian vine snake)
KEGG pathway apri00230
Organism: Ahaetulla prasina (Asian vine snake) (Eukaryotes > Animals > Reptiles > Squamata)
Projected from a reference pathway through KEGG orthologs, so not all of it need apply to this organism.
Class: Metabolism > Nucleotide metabolism

[De novo purine biosynthesis, PRPP + glutamine => IMP (module M00048, complete in this genome)]
(1) 5-Phospho-alpha-D-ribose 1-diphosphate + L-Glutamine => 5-Phosphoribosylamine. 5-Phosphoribosylamine + Diphosphate + L-Glutamate <=> L-Glutamine + 5-Phospho-alpha-D-ribose 1-diphosphate + H2O (R01072, EC 2.4.2.14). Catalysed by amidophosphoribosyltransferase: PPAT (131203470).
(2) 5-Phosphoribosylamine => 5'-Phosphoribosylglycinamide. ATP + 5-Phosphoribosylamine + Glycine <=> ADP + Orthophosphate + 5'-Phosphoribosylglycinamide (R04144, EC 6.3.4.13). Catalysed by phosphoribosylamine--glycine ligase / phosphoribosylglycinamide formyltransferase / phosphoribosylformylglycinamidine cyclo-ligase: 131199997, 131200267.
(3) 5'-Phosphoribosylglycinamide => 5'-Phosphoribosyl-N-formylglycinamide. 10-Formyltetrahydrofolate + 5'-Phosphoribosylglycinamide <=> Tetrahydrofolate + 5'-Phosphoribosyl-N-formylglycinamide (R04325, EC 2.1.2.2). Catalysed by phosphoribosylamine--glycine ligase / phosphoribosylglycinamide formyltransferase / phosphoribosylformylglycinamidine cyclo-ligase: 131199997, 131200267.
(4) 5'-Phosphoribosyl-N-formylglycinamide => 2-(Formamido)-N1-(5'-phosphoribosyl)acetamidine. ATP + 5'-Phosphoribosyl-N-formylglycinamide + L-Glutamine + H2O <=> ADP + Orthophosphate + 2-(Formamido)-N1-(5'-phosphoribosyl)acetamidine + L-Glutamate (R04463, EC 6.3.5.3). Catalysed by phosphoribosylformylglycinamidine synthase: PFAS (131198834).
(5) 2-(Formamido)-N1-(5'-phosphoribosyl)acetamidine => Aminoimidazole ribotide. ATP + 2-(Formamido)-N1-(5'-phosphoribosyl)acetamidine <=> ADP + Orthophosphate + Aminoimidazole ribotide (R04208, EC 6.3.3.1). Catalysed by phosphoribosylamine--glycine ligase / phosphoribosylglycinamide formyltransferase / phosphoribosylformylglycinamidine cyclo-ligase: 131199997, 131200267.
(6) Aminoimidazole ribotide => 5-Carboxyamino-1-(5-phospho-D-ribosyl)imidazole. Reaction R07404. No gene is listed for this step.
(7) 5-Carboxyamino-1-(5-phospho-D-ribosyl)imidazole <=> 1-(5-Phospho-D-ribosyl)-5-amino-4-imidazolecarboxylate. Reaction R07405. No gene is listed for this step.
* Alternative to steps 6-7: Aminoimidazole ribotide <=> 1-(5-Phospho-D-ribosyl)-5-amino-4-imidazolecarboxylate. 1-(5-Phospho-D-ribosyl)-5-amino-4-imidazolecarboxylate <=> Aminoimidazole ribotide + CO2 (R04209, EC 4.1.1.21). Catalysed by phosphoribosylaminoimidazole carboxylase / phosphoribosylaminoimidazole-succinocarboxamide synthase: 131203468, 131203474.
(8) 1-(5-Phospho-D-ribosyl)-5-amino-4-imidazolecarboxylate <=> 1-(5'-Phosphoribosyl)-5-amino-4-(N-succinocarboxamide)-imidazole. ATP + 1-(5-Phospho-D-ribosyl)-5-amino-4-imidazolecarboxylate + L-Aspartate <=> ADP + Orthophosphate + 1-(5'-Phosphoribosyl)-5-amino-4-(N-succinocarboxamide)-imidazole (R04591, EC 6.3.2.6). Catalysed by phosphoribosylaminoimidazole carboxylase / phosphoribosylaminoimidazole-succinocarboxamide synthase: 131203468, 131203474.
(9) 1-(5'-Phosphoribosyl)-5-amino-4-(N-succinocarboxamide)-imidazole <=> 1-(5'-Phosphoribosyl)-5-amino-4-imidazolecarboxamide. 1-(5'-Phosphoribosyl)-5-amino-4-(N-succinocarboxamide)-imidazole <=> Fumarate + 1-(5'-Phosphoribosyl)-5-amino-4-imidazolecarboxamide (R04559, EC 4.3.2.2). Catalysed by adenylosuccinate lyase: ADSL (131202710).
(10) 1-(5'-Phosphoribosyl)-5-amino-4-imidazolecarboxamide => 1-(5'-Phosphoribosyl)-5-formamido-4-imidazolecarboxamide. 10-Formyltetrahydrofolate + 1-(5'-Phosphoribosyl)-5-amino-4-imidazolecarboxamide <=> Tetrahydrofolate + 1-(5'-Phosphoribosyl)-5-formamido-4-imidazolecarboxamide (R04560, EC 2.1.2.3). Catalysed by phosphoribosylaminoimidazolecarboxamide formyltransferase / IMP cyclohydrolase: ATIC (131199835).
(11) 1-(5'-Phosphoribosyl)-5-formamido-4-imidazolecarboxamide <=> IMP. IMP + H2O <=> 1-(5'-Phosphoribosyl)-5-formamido-4-imidazolecarboxamide (R01127, EC 3.5.4.10). Catalysed by phosphoribosylaminoimidazolecarboxamide formyltransferase / IMP cyclohydrolase: ATIC.

[Adenine ribonucleotide degradation, AMP => Urate (module M00958, complete in this genome)]
(1) AMP => IMP. AMP + H2O <=> IMP + Ammonia (R00181, EC 3.5.4.6). Catalysed by AMP deaminase: AMPD3 (131186362), AMPD1 (131195172), AMPD2 (131195819).
(2) IMP => Inosine. IMP + H2O <=> Inosine + Orthophosphate (R01126, EC 3.1.3.5). Catalysed by 5'-nucleotidase: NT5M (131185215), 131185334, NT5C (131190072), NT5C1B (131196404), NT5C2 (131201098), 131203746, NT5C1A (131204746); 5'-nucleotidase: NT5E (131194510).
(3) From the substrate of step 1: AMP => Adenosine. AMP + H2O <=> Adenosine + Orthophosphate (R00183, EC 3.1.3.5). Catalysed by 5'-nucleotidase: NT5M, 131185334, NT5C, NT5C1B, NT5C2, 131203746, NT5C1A; 5'-nucleotidase: NT5E.
(4) Adenosine => Inosine. Adenosine + H2O <=> Inosine + Ammonia (R01560, EC 3.5.4.4). Catalysed by adenosine deaminase: ADA (131193892); purine-nucleoside/S-methyl-5'-thioadenosine phosphorylase / adenosine deaminase: LACC1 (131200017); adenosine deaminase CECR1: ADA2 (131202520).
(5) Inosine <=> Hypoxanthine. Inosine + Orthophosphate <=> Hypoxanthine + alpha-D-Ribose 1-phosphate (R01863, EC 2.4.2.1). Catalysed by purine-nucleoside phosphorylase: PNP (131198375); purine-nucleoside/S-methyl-5'-thioadenosine phosphorylase / adenosine deaminase: LACC1.
(6) Hypoxanthine => Xanthine. Hypoxanthine + NAD+ + H2O <=> Xanthine + NADH + H+ (R01768, EC 1.17.1.4). Catalysed by xanthine dehydrogenase/oxidase: XDH (131195449). Alternatively: Hypoxanthine + Oxygen + H2O <=> Xanthine + Hydrogen peroxide (R01769, EC 1.17.3.2). Catalysed by xanthine dehydrogenase/oxidase: XDH.
(7) Xanthine => Urate. Xanthine + NAD+ + H2O <=> Urate + NADH + H+ (R02103, EC 1.17.1.4). Catalysed by xanthine dehydrogenase/oxidase: XDH. Alternatively: Xanthine + H2O + Oxygen <=> Urate + Hydrogen peroxide (R02107, EC 1.17.3.2). Catalysed by xanthine dehydrogenase/oxidase: XDH.

[Adenine ribonucleotide biosynthesis, IMP => ADP,ATP (module M00049, complete in this genome)]
(1) IMP => N6-(1,2-Dicarboxyethyl)-AMP. GTP + IMP + L-Aspartate <=> GDP + Orthophosphate + N6-(1,2-Dicarboxyethyl)-AMP (R01135, EC 6.3.4.4). Catalysed by adenylosuccinate synthase: 131186850, ADSS1 (131187976), ADSS2 (131189287).
(2) N6-(1,2-Dicarboxyethyl)-AMP => AMP. N6-(1,2-Dicarboxyethyl)-AMP <=> Fumarate + AMP (R01083, EC 4.3.2.2). Catalysed by adenylosuccinate lyase: ADSL.
(3) AMP <=> ADP. ATP + AMP <=> 2 ADP (R00127, EC 2.7.4.3). Catalysed by adenylate kinase: AK1 (131186125), AK8 (131186187), AK7 (131187889), 131193543, AK4 (131194026), AK5 (131195330), 131201983, AK2 (131204461); adenylate kinase: AK6 (131191096); adenylate/nucleoside-diphosphate kinase: AK9 (131194222). Alternatively: Nucleoside triphosphate + AMP <=> NDP + ADP (R00333, EC 2.7.4.10). Catalysed by nucleoside-triphosphate--adenylate kinase: AK3 (131190853).
(4) ADP <=> ATP. ATP + NDP <=> ADP + Nucleoside triphosphate (R00331, EC 2.7.4.6). Catalysed by nucleoside-diphosphate kinase: NME3 (131185097), NME4 (131185314), 131193645, NME6 (131202265); adenylate/nucleoside-diphosphate kinase: AK9.

[Guanine ribonucleotide biosynthesis, IMP => GDP,GTP (module M00050, complete in this genome)]
(1) IMP => Xanthosine 5'-phosphate. IMP + NAD+ + H2O <=> Xanthosine 5'-phosphate + NADH + H+ (R01130, EC 1.1.1.205). Catalysed by IMP dehydrogenase: IMPDH2 (131190842), IMPDH1 (131202166).
(2) Xanthosine 5'-phosphate => GMP. ATP + Xanthosine 5'-phosphate + Ammonia <=> AMP + Diphosphate + GMP (R01230, EC 6.3.5.2). Catalysed by GMP synthase (glutamine-hydrolysing): GMPS (131200914). Alternatively: ATP + Xanthosine 5'-phosphate + L-Glutamine + H2O <=> AMP + Diphosphate + GMP + L-Glutamate (R01231, EC 6.3.5.2). Catalysed by GMP synthase (glutamine-hydrolysing): GMPS.
(3) GMP <=> GDP. ATP + GMP <=> ADP + GDP (R00332, EC 2.7.4.8). Catalysed by guanylate kinase: GUK1 (131196749).
(4) GDP <=> GTP. ATP + GDP <=> ADP + GTP (R00330, EC 2.7.4.6). Catalysed by nucleoside-diphosphate kinase: NME3, NME4, 131193645, NME6; adenylate/nucleoside-diphosphate kinase: AK9.

[Guanine ribonucleotide degradation, GMP => Urate (module M00959, complete in this genome)]
(1) GMP => Guanosine. GMP + H2O <=> Guanosine + Orthophosphate (R01227, EC 3.1.3.5). Catalysed by 5'-nucleotidase: NT5M, 131185334, NT5C, NT5C1B, NT5C2, 131203746, NT5C1A; 5'-nucleotidase: NT5E.
(2) Guanosine <=> Guanine. Guanosine + Orthophosphate <=> Guanine + alpha-D-Ribose 1-phosphate (R02147, EC 2.4.2.1). Catalysed by purine-nucleoside phosphorylase: PNP; purine-nucleoside/S-methyl-5'-thioadenosine phosphorylase / adenosine deaminase: LACC1.
(3) Guanine => Xanthine. Guanine + H2O <=> Xanthine + Ammonia (R01676, EC 3.5.4.3). Catalysed by guanine deaminase: GDA (131189597).
(4) Xanthine => Urate. Reaction R02103 (XDH), as in step 7 of module M00958. Alternatively: Reaction R02107 (XDH), as in step 7 of module M00958.

[Deoxyribonucleotide biosynthesis, ADP/GDP/CDP/UDP => dATP/dGTP/dCTP/dUTP (module M00053, complete in this genome)]
(1) ADP => dADP. dADP + Thioredoxin disulfide + H2O <=> Thioredoxin + ADP (R02017, EC 1.17.4.1). Catalysed by ribonucleoside-diphosphate reductase subunit M1: RRM1 (131199464); ribonucleoside-diphosphate reductase subunit M2: RRM2B (131195668), RRM2 (131196022).
(2) dADP <=> dATP. ATP + dADP <=> ADP + dATP (R01137, EC 2.7.4.6). Catalysed by nucleoside-diphosphate kinase: NME3, NME4, 131193645, NME6; adenylate/nucleoside-diphosphate kinase: AK9.
(3) New starting compound: GDP => dGDP. dGDP + Thioredoxin disulfide + H2O <=> GDP + Thioredoxin (R02019, EC 1.17.4.1). Catalysed by ribonucleoside-diphosphate reductase subunit M1: RRM1; ribonucleoside-diphosphate reductase subunit M2: RRM2B, RRM2.
(4) dGDP <=> dGTP. ATP + dGDP <=> ADP + dGTP (R01857, EC 2.7.4.6). Catalysed by nucleoside-diphosphate kinase: NME3, NME4, 131193645, NME6; adenylate/nucleoside-diphosphate kinase: AK9.
(5) New starting compound: CDP => dCDP. dCDP + Thioredoxin disulfide + H2O <=> Thioredoxin + CDP (R02024, EC 1.17.4.1). Catalysed by ribonucleoside-diphosphate reductase subunit M1: RRM1; ribonucleoside-diphosphate reductase subunit M2: RRM2B, RRM2.
(6) dCDP => dCTP. ATP + dCDP <=> ADP + dCTP (R02326, EC 2.7.4.6). Catalysed by nucleoside-diphosphate kinase: NME3, NME4, 131193645, NME6; adenylate/nucleoside-diphosphate kinase: AK9.
(7) New starting compound: UDP => dUDP. dUDP + Thioredoxin disulfide + H2O <=> Thioredoxin + UDP (R02018, EC 1.17.4.1). Catalysed by ribonucleoside-diphosphate reductase subunit M1: RRM1; ribonucleoside-diphosphate reductase subunit M2: RRM2B, RRM2.
(8) dUDP => dUTP. ATP + dUDP <=> ADP + dUTP (R02331, EC 2.7.4.6). Catalysed by nucleoside-diphosphate kinase: NME3, NME4, 131193645, NME6; adenylate/nucleoside-diphosphate kinase: AK9.

[Further reactions]
* Urate => 5-Hydroxyisourate. Urate + Oxygen + H2O <=> 5-Hydroxyisourate + Hydrogen peroxide (R02106, EC 1.7.3.3). Catalysed by urate oxidase: 131195670.
* D-Ribose 5-phosphate => 5-Phospho-alpha-D-ribose 1-diphosphate. ATP + D-Ribose 5-phosphate <=> AMP + 5-Phospho-alpha-D-ribose 1-diphosphate (R01049, EC 2.7.6.1). Catalysed by ribose-phosphate pyrophosphokinase: PRPS2 (131199423), PRPS1 (131205085).
* Hypoxanthine => IMP. IMP + Diphosphate <=> Hypoxanthine + 5-Phospho-alpha-D-ribose 1-diphosphate (R01132, EC 2.4.2.8). Catalysed by hypoxanthine phosphoribosyltransferase: HPRT1 (131183876).
* Adenine <=> Deoxyadenosine. Deoxyadenosine + Orthophosphate <=> Adenine + 2-Deoxy-D-ribose 1-phosphate (R02557, EC 2.4.2.1). Catalysed by purine-nucleoside phosphorylase: PNP.
* Deoxyadenosine => dAMP. ATP + Deoxyadenosine <=> ADP + dAMP (R02089, EC 2.7.1.76). Catalysed by deoxycitidine/deoxyadenosine/deoxyguanosine kinase: DCK (131202818).
* dAMP <=> dADP. ATP + dAMP <=> ADP + dADP (R01547, EC 2.7.4.3). Catalysed by adenylate kinase: AK1, AK8, AK7, 131193543, AK4, AK5, 131201983, AK2; adenylate kinase: AK6; adenylate/nucleoside-diphosphate kinase: AK9.
* dAMP <=> Deoxyadenosine. dAMP + H2O <=> Deoxyadenosine + Orthophosphate (R02088, EC 3.1.3.5, 3.1.3.89). Catalysed by 5'-nucleotidase: NT5M, 131185334, NT5C, NT5C1B, NT5C2, 131203746, NT5C1A; 5'-deoxynucleotidase: HDDC2 (131192861); 5'-nucleotidase: NT5E.
* Deoxyadenosine => Deoxyinosine. Deoxyadenosine + H2O <=> Deoxyinosine + Ammonia (R02556, EC 3.5.4.4). Catalysed by adenosine deaminase: ADA; adenosine deaminase CECR1: ADA2.
* Deoxyinosine <=> Hypoxanthine. Deoxyinosine + Orthophosphate <=> Hypoxanthine + 2-Deoxy-D-ribose 1-phosphate (R02748, EC 2.4.2.1). Catalysed by purine-nucleoside phosphorylase: PNP.
* Adenine => 8-Hydroxyadenine. Adenine + NAD+ + H2O <=> 8-Hydroxyadenine + NADH + H+ (R12987, EC 1.17.1.4). Catalysed by xanthine dehydrogenase/oxidase: XDH.
* 8-Hydroxyadenine => 2,8-Dihydroxyadenine. 8-Hydroxyadenine + NAD+ + H2O <=> 2,8-Dihydroxyadenine + NADH + H+ (R12988, EC 1.17.1.4). Catalysed by xanthine dehydrogenase/oxidase: XDH.
* 8-Hydroxyadenine => 2,8-Dihydroxyadenine. 8-Hydroxyadenine + H2O + Oxygen <=> 2,8-Dihydroxyadenine + Hydrogen peroxide (R12990, EC 1.17.3.2). Catalysed by xanthine dehydrogenase/oxidase: XDH.
* Adenine => 8-Hydroxyadenine. Adenine + H2O + Oxygen <=> 8-Hydroxyadenine + Hydrogen peroxide (R12989, EC 1.17.3.2). Catalysed by xanthine dehydrogenase/oxidase: XDH.
* Adenosine <=> AMP. ATP + Adenosine <=> ADP + AMP (R00185, EC 2.7.1.20). Catalysed by adenosine kinase: ADK (131201074).
* Adenosine <=> Adenine. Adenosine + Orthophosphate <=> Adenine + alpha-D-Ribose 1-phosphate (R01561, EC 2.4.2.1). Catalysed by purine-nucleoside phosphorylase: PNP; purine-nucleoside/S-methyl-5'-thioadenosine phosphorylase / adenosine deaminase: LACC1.
* Xanthine => Xanthosine 5'-phosphate. Xanthosine 5'-phosphate + Diphosphate <=> Xanthine + 5-Phospho-alpha-D-ribose 1-diphosphate (R02142, EC 2.4.2.8). Catalysed by hypoxanthine phosphoribosyltransferase: HPRT1.
* Xanthosine 5'-phosphate => Xanthosine. Xanthosine 5'-phosphate + H2O <=> Xanthosine + Orthophosphate (R02719, EC 3.1.3.5). Catalysed by 5'-nucleotidase: NT5M, 131185334, NT5C, NT5C1B, NT5C2, 131203746, NT5C1A; 5'-nucleotidase: NT5E.
* Xanthosine <=> Xanthine. Xanthosine + Orthophosphate <=> Xanthine + alpha-D-Ribose 1-phosphate (R02297, EC 2.4.2.1). Catalysed by purine-nucleoside phosphorylase: PNP.
* ADP => AMP. ADP + H2O <=> AMP + Orthophosphate (R00122, EC 3.6.1.5). Catalysed by apyrase: ENTPD8 (131186161), ENTPD3 (131198459), ENTPD1 (131200780).
* P1,P4-Bis(5'-adenosyl)tetraphosphate => ATP. P1,P4-Bis(5'-adenosyl)tetraphosphate + H2O <=> ATP + AMP (R00184, EC 3.6.1.17). Catalysed by bis(5'-nucleosidyl)-tetraphosphatase: NUDT2 (131192639).
* ATP => ADP. ATP + H2O <=> ADP + Orthophosphate (R00086, EC 3.6.1.15, 3.6.1.5, 3.6.1.-). Catalysed by adenosinetriphosphatase: ENTPD2 (131186045); apyrase: ENTPD8, ENTPD3, ENTPD1; nucleoside-triphosphatase: NTPCR (131189861).
* ATP => AMP. ATP + H2O <=> AMP + Diphosphate (R00087, EC 3.6.1.9). Catalysed by ectonucleotide pyrophosphatase/phosphodiesterase family member 1/3: ENPP1 (131192513), ENPP3 (131192523).
* ATP => 3',5'-Cyclic AMP. ATP <=> 3',5'-Cyclic AMP + Diphosphate (R00089, EC 4.6.1.1). Catalysed by adenylate cyclase 1: ADCY1 (131198710); adenylate cyclase 2: ADCY2 (131195502); adenylate cyclase 3: ADCY3 (131189019); adenylate cyclase 4: ADCY4 (131197140); adenylate cyclase 5: ADCY5 (131204235); adenylate cyclase 6: ADCY6 (131191081); adenylate cyclase 7: ADCY7 (131184024); adenylate cyclase 8: ADCY8 (131195285); adenylate cyclase 9: ADCY9 (131184956); adenylate cyclase 10: ADCY10 (131195005).
* 3',5'-Cyclic AMP => AMP. 3',5'-Cyclic AMP + H2O <=> AMP (R00191, EC 3.1.4.17, 3.1.4.53). Catalysed by cAMP-specific phosphodiesterase 4: PDE4C (131188192), PDE4A (131189740), PDE4B (131195303); cGMP-inhibited 3',5'-cyclic phosphodiesterase B: PDE3B (131186020); dual 3',5'-cyclic-AMP and -GMP phosphodiesterase 11: PDE11A (131201665); calcium/calmodulin-dependent 3',5'-cyclic nucleotide phosphodiesterase: PDE1B (131191011), PDE1C (131197419), 131197715, PDE1A (131201428); cGMP-dependent 3',5'-cyclic phosphodiesterase: PDE2A (131199387); high affinity cAMP-specific 3',5'-cyclic phosphodiesterase 7: PDE7B (131192237), PDE7A (131194441); high affinity cAMP-specific and IBMX-insensitive 3',5'-cyclic phosphodiesterase 8: PDE8A (131184618), PDE8B (131191667); cAMP and cAMP-inhibited cGMP 3',5'-cyclic phosphodiesterase 10: PDE10A (131190647); cGMP-inhibited 3',5'-cyclic phosphodiesterase A: PDE3A (131201677).
* GMP => IMP. IMP + Ammonia + NADP+ <=> GMP + NADPH + H+ (R01134, EC 1.7.1.7). Catalysed by GMP reductase: GMPR (131195700), GMPR2 (131198339).
* Guanine => GMP. GMP + Diphosphate <=> Guanine + 5-Phospho-alpha-D-ribose 1-diphosphate (R01229, EC 2.4.2.8). Catalysed by hypoxanthine phosphoribosyltransferase: HPRT1.
* GDP => GMP. GDP + H2O <=> GMP + Orthophosphate (R00328, EC 3.6.1.5, 3.6.1.6). Catalysed by apyrase: ENTPD8, ENTPD3, ENTPD1; ectonucleoside triphosphate diphosphohydrolase 5/6: ENTPD5 (131187745), ENTPD6 (131189136); soluble calcium-activated nucleotidase 1: CANT1 (131193568); ectonucleoside triphosphate diphosphohydrolase 4: ENTPD4 (131203762).
* dGTP => dGMP. dGTP + H2O <=> dGMP + Diphosphate (R01855, EC 3.6.1.-). Catalysed by XTP/dITP diphosphohydrolase: ITPA (131195154).
* dGMP <=> Deoxyguanosine. dGMP + H2O <=> Deoxyguanosine + Orthophosphate (R01968, EC 3.1.3.5, 3.1.3.89). Catalysed by 5'-nucleotidase: NT5M, 131185334, NT5C, NT5C1B, NT5C2, 131203746, NT5C1A; 5'-deoxynucleotidase: HDDC2; 5'-nucleotidase: NT5E.
* Deoxyguanosine <=> dGMP. ATP + Deoxyguanosine <=> ADP + dGMP (R01967, EC 2.7.1.113). Catalysed by deoxycitidine/deoxyadenosine/deoxyguanosine kinase: DCK; deoxyguanosine kinase: DGUOK (131204001).
* dGMP <=> dGDP. ATP + dGMP <=> ADP + dGDP (R02090, EC 2.7.4.8). Catalysed by guanylate kinase: GUK1.
* N6-Succino-2-amino-2'-deoxyadenylate => dZMP. N6-Succino-2-amino-2'-deoxyadenylate <=> dZMP + Fumarate (R12851, EC 4.3.2.2). Catalysed by adenylosuccinate lyase: ADSL.
* dZMP => dZDP. dZMP + ATP <=> dZDP + ADP (R12852, EC 2.7.4.8). Catalysed by guanylate kinase: GUK1.
* dZDP => dZTP. dZDP + ATP <=> dZTP + ADP (R12853, EC 2.7.4.6). Catalysed by nucleoside-diphosphate kinase: NME3, NME4, 131193645, NME6.
* Deoxyguanosine <=> Guanine. Deoxyguanosine + Orthophosphate <=> Guanine + 2-Deoxy-D-ribose 1-phosphate (R01969, EC 2.4.2.1). Catalysed by purine-nucleoside phosphorylase: PNP.
* GTP => GDP. GTP + H2O <=> GDP + Orthophosphate (R00335, EC 3.6.1.5). Catalysed by apyrase: ENTPD8, ENTPD3, ENTPD1.
* GTP => GMP. GTP + H2O <=> GMP + Diphosphate (R00426, EC 3.6.1.9). Catalysed by ectonucleotide pyrophosphatase/phosphodiesterase family member 1/3: ENPP1, ENPP3.
* Guanosine 3'-diphosphate 5'-triphosphate <=> Guanosine 3',5'-bis(diphosphate). Guanosine 3'-diphosphate 5'-triphosphate + H2O <=> Guanosine 3',5'-bis(diphosphate) + Orthophosphate (R03409, EC 3.6.1.11). Catalysed by exopolyphosphatase: PRUNE1 (131186539).
* Guanosine 3',5'-bis(diphosphate) <=> GDP. Guanosine 3',5'-bis(diphosphate) + H2O <=> GDP + Diphosphate (R00336, EC 3.1.7.2). Catalysed by guanosine-3',5'-bis(diphosphate) 3'-pyrophosphohydrolase: HDDC3 (131184723).
* GTP => 3',5'-Cyclic GMP. GTP <=> 3',5'-Cyclic GMP + Diphosphate (R00434, EC 4.6.1.1, 4.6.1.2). Catalysed by adenylate cyclase 1: ADCY1; adenylate cyclase 2: ADCY2; adenylate cyclase 3: ADCY3; adenylate cyclase 4: ADCY4; adenylate cyclase 5: ADCY5; adenylate cyclase 6: ADCY6; adenylate cyclase 7: ADCY7; adenylate cyclase 8: ADCY8; adenylate cyclase 9: ADCY9; adenylate cyclase 10: ADCY10; guanylate cyclase soluble subunit alpha: GUCY1A2 (131199138), GUCY1A1 (131202824); guanylate cyclase soluble subunit beta: 131201263, GUCY1B1 (131202825); heat-stable enterotoxin receptor: GUCY2C (131202558); guanylate cyclase 2D/E: GUCY2D (131196699); guanylate cyclase 2F: 131199327, 131199386; atrial natriuretic peptide receptor 1: NPR1 (131186687); atrial natriuretic peptide receptor 2: 131190683, NPR2 (131192916).
* 3',5'-Cyclic GMP => GMP. 3',5'-Cyclic GMP + H2O <=> GMP (R01234, EC 3.1.4.17, 3.1.4.35). Catalysed by cGMP-inhibited 3',5'-cyclic phosphodiesterase B: PDE3B; dual 3',5'-cyclic-AMP and -GMP phosphodiesterase 11: PDE11A; calcium/calmodulin-dependent 3',5'-cyclic nucleotide phosphodiesterase: PDE1B, PDE1C, 131197715, PDE1A; rod cGMP-specific 3',5'-cyclic phosphodiesterase subunit beta: PDE6B (131193234); cone cGMP-specific 3',5'-cyclic phosphodiesterase subunit alpha': PDE6C (131200686); retinal rod rhodopsin-sensitive cGMP 3',5'-cyclic phosphodiesterase subunit delta: PDE6D (131200499); retinal rod rhodopsin-sensitive cGMP 3',5'-cyclic phosphodiesterase subunit gamma: PDE6G (131191374); retinal cone rhodopsin-sensitive cGMP 3',5'-cyclic phosphodiesterase subunit gamma: PDE6H (131202659); high affinity cGMP-specific 3',5'-cyclic phosphodiesterase 9: PDE9A (131199365); cGMP-specific 3',5'-cyclic phosphodiesterase: PDE5A (131203414); cGMP-dependent 3',5'-cyclic phosphodiesterase: PDE2A; cAMP and cAMP-inhibited cGMP 3',5'-cyclic phosphodiesterase 10: PDE10A; cGMP-inhibited 3',5'-cyclic phosphodiesterase A: PDE3A.
* GTP => P1,P4-Bis(5'-guanosyl) tetraphosphate. P1,P4-Bis(5'-guanosyl) tetraphosphate + H2O <=> GTP + GMP (R01232, EC 3.6.1.17). Catalysed by bis(5'-nucleosidyl)-tetraphosphatase: NUDT2.
* P1,P3-Bis(5'-adenosyl) triphosphate => ADP. P1,P3-Bis(5'-adenosyl) triphosphate + H2O <=> ADP + AMP (R00187, EC 3.6.1.29). Catalysed by bis(5'-adenosyl)-triphosphatase: FHIT (131190480); ectonucleotide pyrophosphatase/phosphodiesterase family member 4: 131198690.
* ITP => IDP. ITP + H2O <=> IDP + Orthophosphate (R00719, EC 3.6.1.5). Catalysed by apyrase: ENTPD8, ENTPD3, ENTPD1.
* IDP <=> ITP. ATP + IDP <=> ADP + ITP (R00722, EC 2.7.4.6). Catalysed by nucleoside-diphosphate kinase: NME3, NME4, 131193645, NME6; adenylate/nucleoside-diphosphate kinase: AK9.
* ITP => IMP. ITP + H2O <=> IMP + Diphosphate (R00720, EC 3.6.1.66). Catalysed by XTP/dITP diphosphohydrolase: ITPA.
* IDP => IMP. IDP + H2O <=> IMP + Orthophosphate (R00961, EC 3.6.1.5, 3.6.1.6, 3.6.1.64). Catalysed by apyrase: ENTPD8, ENTPD3, ENTPD1; ectonucleoside triphosphate diphosphohydrolase 5/6: ENTPD5, ENTPD6; soluble calcium-activated nucleotidase 1: CANT1; ectonucleoside triphosphate diphosphohydrolase 4: ENTPD4; U8 snoRNA-decapping enzyme: NUDT16 (131193285).
* ADP-ribose => D-Ribose 5-phosphate. ADP-ribose + H2O <=> AMP + D-Ribose 5-phosphate (R01054, EC 3.6.1.13, 3.6.1.53). Catalysed by manganese-dependent ADP-ribose/CDP-alcohol diphosphatase: ADPRM (131192164); ADP-ribose diphosphatase / 8-oxo-dGDP phosphatase / ADP-D-ribose pyrophosphorylase: NUDT5 (131202425); ADP-ribose diphosphatase: NUDT9 (131203031).
* alpha-D-Ribose 1-phosphate <=> D-Ribose 5-phosphate (R01057, EC 5.4.2.2, 5.4.2.7). Catalysed by phosphoglucomutase: PGM1 (131196130); phosphoglucomutase / phosphopentomutase: PGM2 (131203554).
* P1,P4-Bis(5'-xanthosyl) tetraphosphate => XTP. P1,P4-Bis(5'-xanthosyl) tetraphosphate + H2O <=> XTP + Xanthosine 5'-phosphate (R02805, EC 3.6.1.17). Catalysed by bis(5'-nucleosidyl)-tetraphosphatase: NUDT2.
* XTP => Xanthosine 5'-phosphate. XTP + H2O <=> Xanthosine 5'-phosphate + Diphosphate (R02720, EC 3.6.1.66). Catalysed by XTP/dITP diphosphohydrolase: ITPA.
* dIDP <=> dITP. ATP + dIDP <=> ADP + dITP (R03530, EC 2.7.4.6). Catalysed by nucleoside-diphosphate kinase: NME3, NME4, 131193645, NME6; adenylate/nucleoside-diphosphate kinase: AK9.
* dITP => 2'-Deoxyinosine 5'-phosphate. dITP + H2O <=> 2'-Deoxyinosine 5'-phosphate + Diphosphate (R03531, EC 3.6.1.66). Catalysed by XTP/dITP diphosphohydrolase: ITPA.
* dIDP => 2'-Deoxyinosine 5'-phosphate. dIDP + H2O <=> 2'-Deoxyinosine 5'-phosphate + Orthophosphate (R10235, EC 3.6.1.64). Catalysed by U8 snoRNA-decapping enzyme: NUDT16.
* Sulfate => Adenylyl sulfate. ATP + Sulfate <=> Diphosphate + Adenylyl sulfate (R00529, EC 2.7.7.4). Catalysed by 3'-phosphoadenosine 5'-phosphosulfate synthase: PAPSS2 (131200841), PAPSS1 (131203573).
* Adenylyl sulfate => 3'-Phosphoadenylyl sulfate. ATP + Adenylyl sulfate <=> ADP + 3'-Phosphoadenylyl sulfate (R00509, EC 2.7.1.25). Catalysed by 3'-phosphoadenosine 5'-phosphosulfate synthase: PAPSS2, PAPSS1.

[Modules complete in this genome]
* De novo purine biosynthesis, PRPP + glutamine => IMP (M00048)
* Adenine ribonucleotide biosynthesis, IMP => ADP,ATP (M00049)
* Guanine ribonucleotide biosynthesis, IMP => GDP,GTP (M00050)
* Deoxyribonucleotide biosynthesis, ADP/GDP/CDP/UDP => dATP/dGTP/dCTP/dUTP (M00053)
* PRPP biosynthesis, ribose-5P => PRPP (M00005)
* Guanine ribonucleotide degradation, GMP => Urate (M00959)
* Adenine ribonucleotide degradation, AMP => Urate (M00958)
